MapMan bin: Amino acid metabolism > biosynthesis > glutamate family > glutamate-derived amino acids > proline
Species: Dioscorea dumetorum
Database: MapMan bin assignment (PLAZA 5.0)
Identifier: 4.1.1.1.4
Parent bin: Amino acid metabolism > biosynthesis > glutamate family > glutamate-derived amino acids
Child terms with annotated genes: Amino acid metabolism > biosynthesis > glutamate family > glutamate-derived amino acids > proline > main pathway (3); Amino acid metabolism > biosynthesis > glutamate family > glutamate-derived amino acids > proline > alternative pathway (2)

Amino acid metabolism > biosynthesis > glutamate family > glutamate-derived amino acids > proline > main pathway (3):
DDU090G0006 DDU256G0719 DDU524G0120

Amino acid metabolism > biosynthesis > glutamate family > glutamate-derived amino acids > proline > alternative pathway (2):
- DDU221G0018
- DDU565G0173
